Pathway: Taurine and hypotaurine metabolism - Spiroplasma alleghenense
KEGG pathway salx00430
Organism: Spiroplasma alleghenense (Prokaryotes > Bacteria > Mycoplasmatota > Spiroplasma)
Genes are placed on KEGG's reference pathway by orthology. The organism may not use every step.
Class: Metabolism > Metabolism of other amino acids

[Phosphate acetyltransferase-acetate kinase pathway, acetyl-CoA => acetate (module M00579, complete in this genome)]
1) Acetyl-CoA <=> Acetyl phosphate. Acetyl-CoA + Orthophosphate <=> CoA + Acetyl phosphate (R00230, EC 2.3.1.8). Catalysed by phosphate acetyltransferase: eutD (SALLE_v1c07350).
2) Acetyl phosphate <=> Acetate. ATP + Acetate <=> ADP + Acetyl phosphate (R00315, EC 2.7.2.1). Catalysed by acetate kinase: ackA (SALLE_v1c07340).

[Modules complete in this genome]
- Phosphate acetyltransferase-acetate kinase pathway, acetyl-CoA => acetate (M00579)
